D-alanine biosynthesis in Alloyangia pacifica

Class: Amino-acid biosynthesis. Proteins placed by automatic annotation (unreviewed entries).

Sub-pathway: D-alanine from L-alanine
Step 1 of 1: alanine racemase (EC 5.1.1.1). Genes: SAMN04488050_11294 (A0A1I6VPT5)
  L-alanine = D-alanine [RHEA:20249]
